1-deoxy-D-xylulose 5-phosphate biosynthesis in Tenacibaculum holothuriorum

Class: Metabolic intermediate biosynthesis. Proteins placed by automatic annotation (unreviewed entries).

Sub-pathway: 1-deoxy-D-xylulose 5-phosphate from D-glyceraldehyde 3-phosphate and pyruvate
Step 1 of 1: 1-deoxy-D-xylulose-5-phosphate synthase (EC 2.2.1.7). Genes: dxs (WH52_04370, A0A1Y2PEH7)
  D-glyceraldehyde 3-phosphate + pyruvate + H(+) = 1-deoxy-D-xylulose 5-phosphate + CO2 [RHEA:12605]
